Organism: Rhodotorula toruloides NP11. Proteins placed by automatic annotation (unreviewed entries).

Member. Genes: RHTO_02697 (M7X3Q5)
  ATP + H2O = ADP + phosphate + H(+) [RHEA:13065]
Other members. Genes: MEF1 (RHTO_04725, M7X2J1)

Pathway: polypeptide chain elongation (protein biosynthesis) in Rhodotorula toruloides NP11.
